1,4-dihydroxy-2-naphthoate biosynthesis in Pseudomonas silesiensis

Class: Quinol/quinone metabolism. Proteins placed by automatic annotation (unreviewed entries).

Sub-pathway: 1,4-dihydroxy-2-naphthoate from chorismate
Step 6 of 7: 1,4-dihydroxy-2-naphthoyl-CoA synthase (EC 4.1.3.36). Genes: menB (PMA3_18695, A0A191YWG3)
  2-succinylbenzoyl-CoA + H(+) = 1,4-dihydroxy-2-naphthoyl-CoA + H2O [RHEA:26562]
